L-arginine biosynthesis in Sodalis glossinidius str. 'morsitans'

Class: Amino-acid biosynthesis. Proteins placed by automatic annotation (unreviewed entries).

Sub-pathway: L-ornithine from N(2)-acetyl-L-ornithine (linear)
Step 1 of 1: acetylornithine deacetylase (EC 3.5.1.16). Genes: argE (SG2161, Q2NQY9)
  N(2)-acetyl-L-ornithine + H2O = L-ornithine + acetate [RHEA:15941]

Sub-pathway: carbamoyl phosphate from bicarbonate
Step 1 of 1: carbamoyl-phosphate synthase (glutamine-hydrolyzing) (EC 6.3.5.5). Genes: carA (SG0419, Q2NVY1)
  hydrogencarbonate + L-glutamine + 2 ATP + H2O = carbamoyl phosphate + L-glutamate + 2 ADP + phosphate + 2 H(+) [RHEA:18633]
  L-glutamine + H2O = L-glutamate + NH4(+) [RHEA:15889]
Step 1 of 1: carbamoyl-phosphate synthase (glutamine-hydrolyzing) (EC 6.3.5.5); carbamoyl-phosphate synthase (ammonia) (EC 6.3.4.16). Genes: carB (SG0420, Q2NVY0)
  hydrogencarbonate + L-glutamine + 2 ATP + H2O = carbamoyl phosphate + L-glutamate + 2 ADP + phosphate + 2 H(+) [RHEA:18633]
  hydrogencarbonate + NH4(+) + 2 ATP = carbamoyl phosphate + 2 ADP + phosphate + 2 H(+) [RHEA:18029]
